Pathway: Apoptosis - multiple species - Phyllostomus discolor (pale spear-nosed bat)
KEGG pathway pdic04215
Organism: Phyllostomus discolor (pale spear-nosed bat) (Eukaryotes > Animals > Mammals > Chiroptera)
The steps and any description are KEGG's general ones. This genome's genes are matched to them by orthology.
Class: Cellular Processes > Cell growth and death

[Interactions and regulation (reference wiring, genes placed by orthology)]
  TNFRSF1A activates FADD.
  FADD activates CASP8.
  CASP8 activates CASP7.
  BID group (BID, BCL2L11, PMAIP1, BBC3) inhibits BCL2/BCL2L1.
  BCL2/BCL2L1 inhibits BAX and BAK1.
  DIABLO inhibits BIRC2 group (BIRC2, BIRC3, XIAP, BIRC5, 114490782 [BIRC5]).
  BIRC2 group inhibits CASP9, CASP7 and CASP3.
  CASP9 activates CASP7 and CASP3.
  HTRA2 inhibits BIRC2 group.
  114503096 [SEPT4] inhibits BIRC2 group.
  114499664 [CYC] group (114499664 [CYC], 114506519 [CYC], 114506811 [CYC], 114508100 [CYC]) activates APAF1.
  APAF1 activates CASP9.
  MAPK10/MAPK8/MAPK9 indirectly activates APAF1.
  BIRC7 inhibits CASP7.
  NGFR activates FADD.
  BCL2L1 inhibits BAK1.

[Genes]
  APAF1 (114512815): apoptotic protease-activating factor 1 isoform X1 [K02084]
  BAX (114510992): apoptosis regulator BAX isoform X1 [K02159]
  BCL2 (114507071): apoptosis regulator Bcl-2 [K02161]
  CASP3 (114508735): caspase-3 [K02187; EC 3.4.22.56]
  FADD (114489990): FAS-associated death domain protein [K02373]
  BOK (114495151): Bcl-2-related ovarian killer protein [K02561]
  NGFR (114504180): tumor necrosis factor receptor superfamily member 16 [K02583]
  TNFRSF1A (114514124): tumor necrosis factor receptor superfamily member 1A [K03158]
  CASP7 (114497398): caspase-7 isoform X1 [K04397; EC 3.4.22.60]
  CASP8 (114494575): caspase-8 isoform X1 [K04398; EC 3.4.22.61]
  CASP9 (114497767): caspase-9 [K04399; EC 3.4.22.62]
  MAPK10 (114492422): mitogen-activated protein kinase 10 isoform X1 [K04440; EC 2.7.11.24]
  MAPK8 (114496029): mitogen-activated protein kinase 8 [K04440; EC 2.7.11.24]
  MAPK9 (114509631): mitogen-activated protein kinase 9 isoform X2 [K04440; EC 2.7.11.24]
  BCL2L1 (114506927): bcl-2-like protein 1 [K04570]
  XIAP (114504538): E3 ubiquitin-protein ligase XIAP [K04725; EC 2.3.2.27]
  BID (114508724): BH3-interacting domain death agonist [K04726]
  BECN1 (114502486): beclin [K08334]
  BECN2 (114512273): beclin [K08334]
  HTRA2 (114500921): serine protease HTRA2, mitochondrial [K08669; EC 3.4.21.108]
  114490782: baculoviral IAP repeat-containing protein 5-like [K08731]
  BIRC5 (114503458): baculoviral IAP repeat-containing protein 5 [K08731]
  114499664: cytochrome c-like [K08738]
  114506519: cytochrome c-like [K08738]
  114506811: cytochrome c-like [K08738]
  114508100: cytochrome c [K08738]
  PMAIP1 (114507019): phorbol-12-myristate-13-acetate-induced protein 1 [K10131]
  BBC3 (114511715): bcl-2-binding component 3 isoform X1 [K10132]
  DIABLO (114509784): diablo homolog, mitochondrial [K10522]
  BIRC6 (114498432): baculoviral IAP repeat-containing protein 6 isoform X1 [K10586; EC 2.3.2.23]
  BAK1 (114494928): LOW QUALITY PROTEIN: bcl-2 homologous antagonist/killer [K14021]
  BIRC2 (114498544): baculoviral IAP repeat-containing protein 2 [K16060]
  BIRC3 (114500581): baculoviral IAP repeat-containing protein 3 [K16060]
  BIRC7 (114506156): baculoviral IAP repeat-containing protein 7 isoform X1 [K16061]
  BCL2L11 (114500015): bcl-2-like protein 11 isoform X1 [K16341]
  114503096: septin-4 isoform X1 [K16943]
